Prkaa1
Organism: Mus musculus (translated from human by orthology)
Modification: phosphorylation
Protein name: 5'-AMP-activated protein kinase catalytic subunit alpha-1

Substrates and sites (the sources may list a subunit or partner of the modifying enzyme):
1. Acaca: Ser23 [HPRD, KEA; PMID 11052978, 18212344, 18669648, 18707149, 18767875, 19651622, 20068231, 20166139, 2900138]; Ser79 [HPRD, KEA, PhosphoSite, SIGNOR; PMID 18212344, 18669648, 18707149, 18767875, 19651622, 20068231, 20166139, 2900138, 7907095, 11052978, 12015362, 29899443]; Ser117 [HPRD, KEA, PhosphoSite, phosphoELM; PMID 11052978, 18212344, 18669648, 18707149, 18767875, 19651622, 20068231, 20166139, 2900138]; Ser1125 [KEA; PMID 2900138, 7907095]; Ser1139 [KEA; PMID 7915280]; Ser1143 [KEA; PMID 2900138, 7907095]; Ser1200 [HPRD, KEA, PhosphoSite, SIGNOR; PMID 2900138, 7907095]; Ser1202 [HPRD, KEA, SIGNOR; PMID 2900138, 7907095]; Ser1215 [KEA, PhosphoSite; PMID 7915280]; Ser1238 [HPRD, KEA, PhosphoSite, phosphoELM; PMID 2900138, 7907095]; Ser1253 [KEA; PMID 7915280]
2. Acacb: Ser212 [HPRD, PhosphoSite, phosphoELM]
3. Acss2: Ser659 [PhosphoSite, SIGNOR, Sparser; PMID 28820290]
4. Aldh2: Thr358 [PhosphoSite, SIGNOR; PMID 30375985]
5. Amotl1: Ser804 [PhosphoSite, SIGNOR; PMID 25373897]
6. Arhgef7: Ser228 [PhosphoSite]
7. Armc10: Ser43 [PhosphoSite, SIGNOR; PMID 30631047]
8. Atg9a: Ser761 [PhosphoSite, SIGNOR; PMID 25266655]
9. Atp6v1a: Ser384 [PhosphoSite]
10. Baiap2: Ser366 [SIGNOR; PMID 19933840, 22137581]; Ser367 [SIGNOR; PMID 19933840, 22137581]
11. Becn1: Ser88 [PhosphoSite, Sparser; PMID 30057310]; Ser91 [PhosphoSite, Sparser; PMID 30057310]; Ser94 [PhosphoSite]
12. Braf: Ser766 [PhosphoSite, RLIMS-P, Sparser; PMID 24095280]
13. Btrc: Ser82 [PhosphoSite, SIGNOR; PMID 31406304]
14. Camkk2: Ser136 [PhosphoSite]; Ser495 [PhosphoSite]; Ser511 [PhosphoSite]
15. Ccdc88a: Ser245 [PhosphoSite]
16. Ccny: Ser326 [PhosphoSite, SIGNOR; PMID 32723157]
17. Cd274: Ser195 [PhosphoSite, Sparser; PMID 30118680, 32467592, 34088360]
18. Cdc25b: Ser321 [SIGNOR; PMID 35017636]
19. Cdc27: Ser380 [SIGNOR; PMID 22137581]
20. Cdkn1b: Ser83 [PhosphoSite]; Thr170 [PhosphoSite, Sparser; PMID 23707388]; Thr197 [HPRD, PhosphoSite, REACH, SIGNOR, phosphoELM; PMID 25122135, 30033086]
21. Cftr: Ser732 [HPRD, PhosphoSite, SIGNOR, phosphoELM; PMID 19095655]; Ser763 [HPRD, PhosphoSite, SIGNOR, phosphoELM; PMID 19095655]; Ser808 [PhosphoSite]
22. Cgn: Ser131 [PhosphoSite]
23. Clip1: Ser311 [PhosphoSite]
24. Cnbp: Thr173 [PhosphoSite]
25. Crtc2: Ser170 [SIGNOR; PMID 21892142]; Ser171 [PhosphoSite, SIGNOR; PMID 20577053]
26. Cry1: Ser71 [PhosphoSite, SIGNOR; PMID 21892142, 19833968]; Ser280 [SIGNOR; PMID 19833968]
27. Csnk1e: Ser389 [HPRD, KEA, PhosphoSite, SIGNOR, phosphoELM; PMID 17525164]
28. Ctbp1: Ser158 [PhosphoSite, RLIMS-P, SIGNOR; PMID 23291169]
29. Cttn: Thr401 [PhosphoSite]
30. Cycs: Thr29 [PhosphoSite]
31. Ddit3: Ser30 [PhosphoSite, REACH, SIGNOR, Sparser; PMID 27650555]
32. Dnm1l: Ser643 [PhosphoSite, RLIMS-P; PMID 23979843]
33. Dnmt1: Ser717 [PhosphoSite, SIGNOR; PMID 28143904]
34. Dync1i2: Ser81 [PhosphoSite]
35. Eef2k: Ser77 [HPRD, KEA, PhosphoSite, SIGNOR, phosphoELM; PMID 14709557, 15024086]; Ser365 [HPRD, KEA, SIGNOR; PMID 11171059, 11500364, 14709557, 15024086]; Ser397 [HPRD, KEA, PhosphoSite, SIGNOR, phosphoELM; PMID 14709557, 15024086, 22669845]
36. Egfr: Thr894 [PhosphoSite]
37. Egln1: Ser138 [SIGNOR; PMID 35538889]
38. Ep300: Ser89 [HPRD, KEA, PhosphoSite, SIGNOR, phosphoELM; PMID 11020388, 12379484, 12590608, 15006641, 21940946]
39. Epm2a: Ser25 [PhosphoSite, SIGNOR; PMID 21728993]
40. Erbb2: Thr901 [PhosphoSite]
41. Exo1: Ser737 [PhosphoSite]
42. Ezh2: Thr311 [PhosphoSite]
43. Fh: Ser75 [PhosphoSite, SIGNOR, Sparser; PMID 28628081, 29930302]
44. Foxo1: Ser22 [PhosphoSite]
45. Foxo3: Ser30 [PhosphoSite]; Ser401 [PhosphoSite, SIGNOR; PMID 17711846]; Ser412 [PhosphoSite, SIGNOR; PMID 17711846, 22848740]; Ser589 [PhosphoSite, SIGNOR; PMID 17711846]
46. Gabbr1: Ser949 [PhosphoSite]
47. Gabbr2: Ser783 [PhosphoSite]
48. Gapdh: Ser123 [PhosphoSite, SIGNOR, Sparser; PMID 26626483, 32370188]
49. Gapvd1: Ser902 [PhosphoSite]
50. Gatad2a: Ser96 [PhosphoSite]
51. Gbf1: Thr1337 [HPRD, PhosphoSite, SIGNOR, Sparser; PMID 18063581, 24728583]
52. Gckr: Ser481 [PhosphoSite]
53. Gfpt1: Ser243 [HPRD, PhosphoSite, SIGNOR, phosphoELM; PMID 17941647, 19170765]; Ser259 [HPRD, PhosphoSite, SIGNOR, phosphoELM; PMID 17941647, 19170765]; Ser261 [PhosphoSite, SIGNOR; PMID 17941647]
54. Grik2: Ser715 [HPRD, KEA, phosphoELM; PMID 8094892, 8163463, 93174282]
55. Gys1: Ser8 [SIGNOR; PMID 22233421]
56. Gys2: Ser8 [SIGNOR; PMID 22233421]
57. Hdac5: Ser250 [PhosphoSite, REACH, SIGNOR, Sparser; PMID 21892142, 27010499, 33505595]; Ser488 [PhosphoSite, REACH, SIGNOR, Sparser; PMID 21892142, 27010499]
58. Hdac7: Ser155 [SIGNOR; PMID 21892142]; Ser178 [SIGNOR; PMID 21892142]; Ser344 [SIGNOR; PMID 21892142]; Ser359 [SIGNOR; PMID 21892142]
59. Hipk2: Thr119 [PhosphoSite, SIGNOR; PMID 23871434]; Ser121 [PhosphoSite, SIGNOR; PMID 23871434]; Thr1114 [PhosphoSite, SIGNOR; PMID 23871434]
60. Hnf4a: Ser303 [SIGNOR; PMID 12740371]; Ser313 [HPRD, KEA, PhosphoSite, phosphoELM; PMID 12740371]
61. Hsf1: Ser121 [PhosphoSite, Sparser; PMID 28183718, 28890254]
62. Irs1: Ser789 [PhosphoSite]
63. Kcna5: Ser561 [PhosphoSite, SIGNOR; PMID 30279167]
64. Kcnb1: Ser444 [PhosphoSite]; Ser541 [PhosphoSite]
65. Kcnj11: Ser385 [PhosphoSite]
66. Kcnma1: Ser722 [PhosphoSite]
67. Kif4: Ser802 [PhosphoSite, SIGNOR; PMID 28992084]
68. Klc1: Ser520 [HPRD, PhosphoSite, phosphoELM]
69. Klc2: Ser539 [PhosphoSite]; Ser575 [HPRD, PhosphoSite, SIGNOR, phosphoELM; PMID 21725060]; Ser579 [HPRD, PhosphoSite, SIGNOR, phosphoELM; PMID 21725060]
70. Kpna2: Ser105 [PhosphoSite, SIGNOR, phosphoELM; PMID 15342649]
71. Ksr1: Ser392 [SIGNOR; PMID 22206009]
72. Lipe: Ser401 [KEA; PMID 2165906]; Ser559 [HPRD, PhosphoSite, SIGNOR, phosphoELM; PMID 9636039]; Ser566 [KEA, Sparser; PMID 15033481, 16188906, 18398140, 21284985, 21430087, 23405163, 25435891, 29190946, 33508908]
73. Map4: Ser914 [PhosphoSite]
74. Mapt: Ser188 [SIGNOR; PMID 10090741, 21204788]; Ser506 [PhosphoSite]; Thr523 [PhosphoSite, SIGNOR; PMID 21204788]; Ser554 [PhosphoSite, REACH, SIGNOR, Sparser; PMID 23583109, 28410655, 21204788]; Ser648 [PhosphoSite, SIGNOR; PMID 10090741]; Ser688 [PhosphoSite]; Ser714 [PhosphoSite]
75. Mcu: Ser56 [PhosphoSite, SIGNOR, Sparser; PMID 32499574, 30858581]; Ser59 [PhosphoSite, SIGNOR, Sparser; PMID 32499574, 30858581]
76. Mdm4: Ser341 [PhosphoSite]
77. Med1: Ser671 [PhosphoSite]; Ser771 [PhosphoSite]; Ser811 [PhosphoSite]
78. Mff: Ser129 [PhosphoSite, SIGNOR, Sparser; PMID 26816379, 32714603]; Ser130 [PhosphoSite, SIGNOR, Sparser; PMID 26816379, 32714603]; Ser146 [PhosphoSite, SIGNOR, Sparser; PMID 26816379, 32714603]; Ser147 [PhosphoSite, SIGNOR, Sparser; PMID 26816379, 32714603]; Ser172 [SIGNOR, Sparser; PMID 26816379, 32714603]
79. Mlxipl: Ser566 [PhosphoSite]
80. Mtor: Ser1261 [SIGNOR; PMID 31186373]; Thr2446 [HPRD, KEA, PhosphoSite, phosphoELM; PMID 14970221]
81. Net1: Ser100 [PhosphoSite]
82. Nfe2l2: Ser365 [PhosphoSite, SIGNOR, Sparser; PMID 31805502]; Ser400 [PhosphoSite, SIGNOR; PMID 31805502]; Ser425 [PhosphoSite, SIGNOR; PMID 31805502]; Ser550 [PhosphoSite, Sparser; PMID 28383481]
83. Nos3: Thr494 [PhosphoSite, SIGNOR, Sparser; PMID 24379783, 30217073]; Ser632 [HPRD, PhosphoSite, phosphoELM]; Ser1176 [HPRD, KEA, PhosphoSite, REACH, SIGNOR, phosphoELM; PMID 10376603, 11696579, 12446767, 12791703, 16043647, 16126727, 11729179, 18303014, 21597006]
84. Nr2c2: Ser351 [PhosphoSite, SIGNOR; PMID 21478464]
85. Nudt14: Thr141 [PhosphoSite]
86. Pak2: Ser20 [PhosphoSite, SIGNOR; PMID 22137581]
87. Paqr3: Thr32 [PhosphoSite, SIGNOR; PMID 26834238]
88. Parp1: Ser177 [PhosphoSite]
89. Pde4d: Ser81 [PhosphoSite]
90. Pdha1: Ser295 [PhosphoSite, SIGNOR; PMID 33022274]; Ser314 [PhosphoSite, SIGNOR; PMID 33022274]
91. Pdlim5: Ser177 [PhosphoSite]
92. Pfkfb2: Ser469 [HPRD, KEA, PhosphoSite, SIGNOR, phosphoELM; PMID 12853467, 17924679, 18669648, 18767875, 19413330, 19651622, 20068231, 1322130, 11069105, 20640476]
93. Pfkfb3: Ser461 [HPRD, KEA, PhosphoSite, SIGNOR, phosphoELM; PMID 12065600, 9836440]
94. Phka1: Ser1019 [KEA; PMID 10487978, 10937878, 2108025]; Ser1021 [KEA; PMID 10937878, 2108025]
95. Pias1: Ser510 [PhosphoSite, SIGNOR; PMID 27256105]
96. Pikfyve: Ser48 [PhosphoSite]; Ser307 [PhosphoSite, SIGNOR; PMID 23905686]; Ser318 [PhosphoSite, SIGNOR; PMID 23905686]
97. Pnpla2: Ser406 [PhosphoSite, Sparser; PMID 35053204]
98. Pou2f1: Ser336 [PhosphoSite]; Ser388 [SIGNOR; PMID 1684878, 9368058]
99. Ppargc1a: Thr180 [SIGNOR; PMID 17609368, 20640476]; Ser540 [SIGNOR; PMID 17609368, 20640476]
100. Ppp1r12c: Ser452 [HPRD, PhosphoSite, SIGNOR; PMID 22137581]; Ser454 [HPRD, PhosphoSite, SIGNOR; PMID 22137581]
101. Ppp1r3c: Ser33 [PhosphoSite, SIGNOR; PMID 19171932]; Ser293 [PhosphoSite]
102. Ppp2r5c: Ser298 [PhosphoSite]; Ser336 [PhosphoSite]
103. Prkaa1: Thr183 [KEA, PhosphoSite; PMID 14511394, 14614828, 14985505, 15980064, 8910387]; Ser187 [SIGNOR; PMID 16216881]; Ser360 [PhosphoSite]; Thr388 [PhosphoSite]; Ser486 [PhosphoSite, SIGNOR; PMID 17023420]; Ser494 [PhosphoSite]; Ser496 [PhosphoSite, RLIMS-P; PMID 27784766]; Ser502 [HPRD, PhosphoSite, phosphoELM]
104. Prkaa2: Thr172 [KEA; PMID 10642499]
105. Prkab1: Ser24 [HPRD, PhosphoSite, phosphoELM]; Ser25 [PhosphoSite]; Thr80 [PhosphoSite]; Ser96 [PhosphoSite]; Ser101 [PhosphoSite]; Ser108 [HPRD, PhosphoSite, SIGNOR, phosphoELM; PMID 17728241]; Thr148 [PhosphoSite]; Thr158 [PhosphoSite]; Ser174 [PhosphoSite]; Ser177 [PhosphoSite]; Ser182 [PhosphoSite]
106. Prkn: Ser9 [PhosphoSite]
107. Prps1: Ser180 [PhosphoSite, SIGNOR; PMID 29074724]
108. Prps2: Ser180 [PhosphoSite, SIGNOR; PMID 29074724]
109. Rack1: Thr50 [PhosphoSite]
110. Raf1: Ser259 [KEA, PhosphoSite, SIGNOR; PMID 10576742, 11971957, 11997508, 12801936]; Ser621 [HPRD, KEA, PhosphoSite, SIGNOR, phosphoELM; PMID 11971957, 19007248, 19651622, 20068231, 20166139, 9091312, 9710607]
111. Rb1: Ser804 [PhosphoSite, SIGNOR; PMID 19217427]
112. Rbbp7: Ser314 [PhosphoSite, SIGNOR; PMID 28143904]
113. Rptor: Ser722 [PhosphoSite, SIGNOR; PMID 18439900]; Ser792 [PhosphoSite, SIGNOR, phosphoELM; PMID 18439900]
114. Rrn3: Ser635 [PhosphoSite, SIGNOR; PMID 19815529]
115. Runx2: Ser119 [PhosphoSite]; Ser125 [PhosphoSite]; Ser204 [PhosphoSite]
116. Sirt2: Thr101 [PhosphoSite]
117. Sirt7: Thr154 [PhosphoSite, SIGNOR; PMID 27511885]; Thr264 [PhosphoSite]
118. Skp2: Ser256 [PhosphoSite]
119. Slc12a1: Ser126 [PhosphoSite]
120. Slc12a2: Ser74 [PhosphoSite, SIGNOR; PMID 24702155]
121. Slc9a3: Ser550 [SIGNOR; PMID 38047302]
122. Smurf1: Ser148 [PhosphoSite]
123. Snai1: Ser92 [SIGNOR; PMID 19923321]
124. Snx17: Ser437 [PhosphoSite, REACH; PMID 26456332]
125. Sqstm1: Ser296 [PhosphoSite]; Ser351 [PhosphoSite, Sparser; PMID 27998394]
126. Srebf1: Ser372 [PhosphoSite]; Ser396 [SIGNOR, Sparser; PMID 21459323, 23825667]
127. Srsf1: Ser133 [PhosphoSite]
128. Stbd1: Ser167 [PhosphoSite]
129. Stim1: Ser257 [PhosphoSite, SIGNOR; PMID 31381180]; Ser521 [PhosphoSite]
130. Syn1: Ser9 [SIGNOR; PMID 10880969]
131. Tbc1d1: Ser231 [PhosphoSite, SIGNOR, Sparser; PMID 17995453, 27826658]; Ser237 [PhosphoSite, SIGNOR, Sparser; PMID 17995453, 27826658]; Thr253 [PhosphoSite]; Thr499 [PhosphoSite]; Thr590 [PhosphoSite]; Ser621 [PhosphoSite]; Ser660 [PhosphoSite]; Ser700 [PhosphoSite]
132. Tbc1d17: Ser168 [PhosphoSite]
133. Tbc1d4: Ser348 [PhosphoSite]; Ser577 [PhosphoSite]; Ser595 [PhosphoSite]; Ser711 [PhosphoSite]; Ser764 [PhosphoSite]
134. Tet2: Ser97 [PhosphoSite, SIGNOR, Sparser; PMID 30022161, 31164154, 33520997]
135. Tnni2: Ser118 [PhosphoSite]
136. Tnni3: Ser23 [PhosphoSite]; Ser24 [PhosphoSite]; Ser151 [PhosphoSite]
137. Tp53: Ser18 [SIGNOR, Sparser; PMID 15866171, 28797070]; Thr21 [HPRD, PhosphoSite, phosphoELM]; Ser23 [HPRD, PhosphoSite, phosphoELM]
138. Tp53bp1: Ser1317 [PhosphoSite]
139. Tp73: Ser426 [PhosphoSite]
140. Trp53: Ser18 [SIGNOR, Sparser; PMID 15866171, 28797070]
141. Tsc2: Thr1270 [PhosphoSite]; Ser1388 [PhosphoSite, REACH, SIGNOR; PMID 16959574, 30250195]
142. Txnip: Ser309 [PhosphoSite, SIGNOR; PMID 23453806]
143. Ulk1: Ser317 [PhosphoSite, SIGNOR, Sparser; PMID 19584320, 21205641, 27325266, 28295473]; Ser467 [PhosphoSite]; Ser555 [PhosphoSite, RLIMS-P, SIGNOR, Sparser; PMID 19584320, 21205641, 25980607, 32168879]; Ser637 [HPRD, PhosphoSite, SIGNOR, phosphoELM; PMID 19584320, 21205641]; Ser777 [PhosphoSite]
144. Usp10: Ser76 [PhosphoSite, SIGNOR; PMID 26876938]
145. Vasp: Thr274 [HPRD, PhosphoSite, SIGNOR, Sparser, phosphoELM; PMID 17082196, 20191567]; Ser317 [SIGNOR; PMID 21945940]
146. Yap1: Ser46 [PhosphoSite]; Ser79 [PhosphoSite, SIGNOR, Sparser; PMID 29366442, 32271880, 25751140]; Ser94 [PhosphoSite, SIGNOR, Sparser; PMID 29366442, 32271880, 25751140]
147. Ybx2: Thr116 [SIGNOR; PMID 37860762]